A KEGG organism pathway
Organism: Streptomyces solicamelliae (Prokaryotes > Bacteria > Actinomycetota > Streptomyces)
Projected from a reference pathway through KEGG orthologs, so not all of it need apply to this organism.

Reaction sequence 1:
Step 1: L-Aspartate => 4-Phospho-L-aspartate. ATP + L-Aspartate <=> ADP + 4-Phospho-L-aspartate (R00480, EC 2.7.2.4). Catalysed by aspartate kinase: ABZO31_18020.
Step 2: 4-Phospho-L-aspartate => L-Aspartate 4-semialdehyde. L-Aspartate 4-semialdehyde + Orthophosphate + NADP+ <=> 4-Phospho-L-aspartate + NADPH + H+ (R02291, EC 1.2.1.11). Catalysed by aspartate-semialdehyde dehydrogenase: ABZO31_10940, ABZO31_18025.
Step 3: L-Aspartate 4-semialdehyde => (2S,4S)-4-Hydroxy-2,3,4,5-tetrahydrodipicolinate. L-Aspartate 4-semialdehyde + Pyruvate <=> (2S,4S)-4-Hydroxy-2,3,4,5-tetrahydrodipicolinate + H2O (R10147, EC 4.3.3.7). Catalysed by 4-hydroxy-tetrahydrodipicolinate synthase: dapA (ABZO31_07105), dapA (ABZO31_24835).
Step 4: (2S,4S)-4-Hydroxy-2,3,4,5-tetrahydrodipicolinate => 2,3,4,5-Tetrahydrodipicolinate. 2,3,4,5-Tetrahydrodipicolinate + NAD+ + H2O <=> (2S,4S)-4-Hydroxy-2,3,4,5-tetrahydrodipicolinate + NADH + H+ (R04198, EC 1.17.1.8). Catalysed by 4-hydroxy-tetrahydrodipicolinate reductase: dapB (ABZO31_24810). Alternatively: 2,3,4,5-Tetrahydrodipicolinate + NADP+ + H2O <=> (2S,4S)-4-Hydroxy-2,3,4,5-tetrahydrodipicolinate + NADPH + H+ (R04199, EC 1.17.1.8). Catalysed by 4-hydroxy-tetrahydrodipicolinate reductase: dapB.
Step 5: 2,3,4,5-Tetrahydrodipicolinate => N-Succinyl-2-L-amino-6-oxoheptanedioate. Succinyl-CoA + 2,3,4,5-Tetrahydrodipicolinate + H2O <=> CoA + N-Succinyl-2-L-amino-6-oxoheptanedioate (R04365, EC 2.3.1.117). Catalysed by 2,3,4,5-tetrahydropyridine-2,6-dicarboxylate N-succinyltransferase: dapD (ABZO31_07115).
Step 6: N-Succinyl-2-L-amino-6-oxoheptanedioate <=> N-Succinyl-LL-2,6-diaminoheptanedioate. N-Succinyl-LL-2,6-diaminoheptanedioate + 2-Oxoglutarate <=> N-Succinyl-2-L-amino-6-oxoheptanedioate + L-Glutamate (R04475, EC 2.6.1.17). Catalysed by acetylornithine/N-succinyldiaminopimelate aminotransferase: ABZO31_05410, ABZO31_32035; N-succinyldiaminopimelate aminotransferase: ABZO31_17800.
Step 7: N-Succinyl-LL-2,6-diaminoheptanedioate => LL-2,6-Diaminoheptanedioate. N-Succinyl-LL-2,6-diaminoheptanedioate + H2O <=> Succinate + LL-2,6-Diaminoheptanedioate (R02734, EC 3.5.1.18). Catalysed by succinyl-diaminopimelate desuccinylase: dapE (ABZO31_22020).
Step 8: LL-2,6-Diaminoheptanedioate <=> meso-2,6-Diaminoheptanedioate (R02735, EC 5.1.1.7). Catalysed by diaminopimelate epimerase: dapF (ABZO31_25075).
Step 9: meso-2,6-Diaminoheptanedioate => L-Lysine. meso-2,6-Diaminoheptanedioate <=> L-Lysine + CO2 (R00451, EC 4.1.1.20). Catalysed by diaminopimelate decarboxylase: ABZO31_12980, lysA (ABZO31_22960).

Further reactions:
- meso-2,6-Diaminoheptanedioate => UDP-N-acetylmuramoyl-L-alanyl-gamma-D-glutamyl-meso-2,6-diaminopimelate. ATP + UDP-N-acetylmuramoyl-L-alanyl-D-glutamate + meso-2,6-Diaminoheptanedioate <=> ADP + Orthophosphate + UDP-N-acetylmuramoyl-L-alanyl-gamma-D-glutamyl-meso-2,6-diaminopimelate (R02788, EC 6.3.2.13). Catalysed by UDP-N-acetylmuramoyl-L-alanyl-D-glutamate--2,6-diaminopimelate ligase: ABZO31_08175.
- UDP-N-acetylmuramoyl-L-alanyl-gamma-D-glutamyl-meso-2,6-diaminopimelate => UDP-N-acetylmuramoyl-L-alanyl-D-glutamyl-6-carboxy-L-lysyl-D-alanyl-D-alanine. ATP + UDP-N-acetylmuramoyl-L-alanyl-gamma-D-glutamyl-meso-2,6-diaminopimelate + D-Alanyl-D-alanine <=> ADP + Orthophosphate + UDP-N-acetylmuramoyl-L-alanyl-D-glutamyl-6-carboxy-L-lysyl-D-alanyl-D-alanine (R04617, EC 6.3.2.10). Catalysed by UDP-N-acetylmuramoyl-tripeptide--D-alanyl-D-alanine ligase: murF (ABZO31_08170).
- L-Homoserine <=> L-Aspartate 4-semialdehyde. L-Homoserine + NAD+ <=> L-Aspartate 4-semialdehyde + NADH + H+ (R01773, EC 1.1.1.3). Catalysed by homoserine dehydrogenase: ABZO31_22965.
- L-Homoserine <=> L-Aspartate 4-semialdehyde. L-Homoserine + NADP+ <=> L-Aspartate 4-semialdehyde + NADPH + H+ (R01775, EC 1.1.1.3). Catalysed by homoserine dehydrogenase: ABZO31_22965.

Name of this pathway: Lysine biosynthesis - Streptomyces solicamelliae
KEGG pathway ssoc00300
Class: Metabolism > Amino acid metabolism

Modules complete in this genome:
- Lysine biosynthesis, succinyl-DAP pathway, aspartate => lysine (M00016)
